Phosphatidylcholine biosynthesis in Oesophagostomum dentatum

Class: Phospholipid metabolism. Proteins placed by automatic annotation (unreviewed entries).

Other members. Genes: OESDEN_09237 (A0A0B1T525), OESDEN_09647 (A0A0B1T536), OESDEN_02967 (A0A0B1TNU9)
